Organism: Miscanthus sinensis
Source: MapMan bin assignment (PLAZA 5.0)

Dihydroflavonol 4-reductase (4):
Misin05G202200, Misin05G202100, MisinT445200, MisinT444800

Anthocyanidin synthase (1):
MisinT099900

MapMan bin: Secondary metabolism > phenolics > flavonoid biosynthesis > anthocyanidins
Identifier: 9.2.2.10
Parent bin: Secondary metabolism > phenolics > flavonoid biosynthesis
Child terms with annotated genes: Secondary metabolism > phenolics > flavonoid biosynthesis > anthocyanidins > dihydroflavonol 4-reductase (4); Secondary metabolism > phenolics > flavonoid biosynthesis > anthocyanidins > anthocyanidin synthase (1)
